Pathway: Metabolism of xenobiotics by cytochrome P450 - Pseudophryne corroboree (corroboree frog)
KEGG pathway pcob00980
Organism: Pseudophryne corroboree (corroboree frog) (Eukaryotes > Animals > Amphibians > Anura)
Genes are placed on KEGG's reference pathway by orthology. The organism may not use every step.
Class: Metabolism > Xenobiotics biodegradation and metabolism

Reactions
* (1R,2S)-Naphthalene 1,2-oxide => (1R)-Hydroxy-(2R)-glutathionyl-1,2-dihydronaphthalene. (1R,2S)-Naphthalene 1,2-oxide + Glutathione <=> (1R)-Hydroxy-(2R)-glutathionyl-1,2-dihydronaphthalene (R07002, EC 2.5.1.18). Catalysed by glutathione S-transferase kappa 1: GSTK1 (135056527).
* (1S,2R)-Naphthalene 1,2-oxide => (1R)-Glutathionyl-(2R)-hydroxy-1,2-dihydronaphthalene. (1S,2R)-Naphthalene 1,2-oxide + Glutathione <=> (1R)-Glutathionyl-(2R)-hydroxy-1,2-dihydronaphthalene (R07003, EC 2.5.1.18). Catalysed by glutathione S-transferase kappa 1: GSTK1.
* (1S,2R)-Naphthalene 1,2-oxide => (1S)-Hydroxy-(2S)-glutathionyl-1,2-dihydronaphthalene. (1S,2R)-Naphthalene 1,2-oxide + Glutathione <=> (1S)-Hydroxy-(2S)-glutathionyl-1,2-dihydronaphthalene (R07004, EC 2.5.1.18). Catalysed by glutathione S-transferase kappa 1: GSTK1.
* 1-Nitronaphthalene-7,8-oxide => 1-Nitro-7-hydroxy-8-glutathionyl-7,8-dihydronaphthalene. 1-Nitronaphthalene-7,8-oxide + Glutathione <=> 1-Nitro-7-hydroxy-8-glutathionyl-7,8-dihydronaphthalene (R07023, EC 2.5.1.18). Catalysed by glutathione S-transferase kappa 1: GSTK1.
* 1-Nitronaphthalene-7,8-oxide => 1-Nitro-7-glutathionyl-8-hydroxy-7,8-dihydronaphthalene. 1-Nitronaphthalene-7,8-oxide + Glutathione <=> 1-Nitro-7-glutathionyl-8-hydroxy-7,8-dihydronaphthalene (R07024, EC 2.5.1.18). Catalysed by glutathione S-transferase kappa 1: GSTK1.
* 1-Nitronaphthalene-5,6-oxide => 1-Nitro-5-hydroxy-6-glutathionyl-5,6-dihydronaphthalene. 1-Nitronaphthalene-5,6-oxide + Glutathione <=> 1-Nitro-5-hydroxy-6-glutathionyl-5,6-dihydronaphthalene (R07025, EC 2.5.1.18). Catalysed by glutathione S-transferase kappa 1: GSTK1.
* 1-Nitronaphthalene-5,6-oxide => 1-Nitro-5-glutathionyl-6-hydroxy-5,6-dihydronaphthalene. 1-Nitronaphthalene-5,6-oxide + Glutathione <=> 1-Nitro-5-glutathionyl-6-hydroxy-5,6-dihydronaphthalene (R07026, EC 2.5.1.18). Catalysed by glutathione S-transferase kappa 1: GSTK1.
* Bromobenzene-3,4-oxide => 3,4-Dihydro-3-hydroxy-4-S-glutathionyl bromobenzene. Bromobenzene-3,4-oxide + Glutathione <=> 3,4-Dihydro-3-hydroxy-4-S-glutathionyl bromobenzene (R07069, EC 2.5.1.18). Catalysed by glutathione S-transferase kappa 1: GSTK1.
* Bromobenzene-2,3-oxide => 2,3-Dihydro-2-S-glutathionyl-3-hydroxy bromobenzene. Bromobenzene-2,3-oxide + Glutathione <=> 2,3-Dihydro-2-S-glutathionyl-3-hydroxy bromobenzene (R07070, EC 2.5.1.18). Catalysed by glutathione S-transferase kappa 1: GSTK1.
* Benzo[a]pyrene-7,8-dihydrodiol => 7,8-Dihydro-7-hydroxy-8-S-glutathionyl-benzo[a]pyrene. Benzo[a]pyrene-7,8-dihydrodiol + Glutathione <=> 7,8-Dihydro-7-hydroxy-8-S-glutathionyl-benzo[a]pyrene + H2O (R07084, EC 2.5.1.18). Catalysed by glutathione S-transferase kappa 1: GSTK1.
* Benzo[a]pyrene-4,5-oxide => 4,5-Dihydro-4-hydroxy-5-S-glutathionyl-benzo[a]pyrene. Benzo[a]pyrene-4,5-oxide + Glutathione <=> 4,5-Dihydro-4-hydroxy-5-S-glutathionyl-benzo[a]pyrene (R07083, EC 2.5.1.18). Catalysed by glutathione S-transferase kappa 1: GSTK1.
* 2,2-Dichloroacetaldehyde => S-(2,2-Dichloro-1-hydroxy)ethyl glutathione. 2,2-Dichloroacetaldehyde + Glutathione <=> S-(2,2-Dichloro-1-hydroxy)ethyl glutathione (R07091, EC 2.5.1.18). Catalysed by glutathione S-transferase kappa 1: GSTK1.
* 1,1-Dichloroethylene epoxide => 2-(S-Glutathionyl)acetyl chloride. 1,1-Dichloroethylene epoxide + Glutathione <=> 2-(S-Glutathionyl)acetyl chloride + Hydrochloric acid (R07092, EC 2.5.1.18). Catalysed by glutathione S-transferase kappa 1: GSTK1.
* 2-(S-Glutathionyl)acetyl chloride => 2-(S-Glutathionyl)acetyl glutathione. 2-(S-Glutathionyl)acetyl chloride + Glutathione <=> 2-(S-Glutathionyl)acetyl glutathione + Hydrochloric acid (R07094, EC 2.5.1.18). Catalysed by glutathione S-transferase kappa 1: GSTK1.
* Chloroacetyl chloride => S-(2-Chloroacetyl)glutathione. Chloroacetyl chloride + Glutathione <=> S-(2-Chloroacetyl)glutathione + Hydrochloric acid (R07093, EC 2.5.1.18). Catalysed by glutathione S-transferase kappa 1: GSTK1.
* Chloral hydrate => Trichloroethanol. Chloral hydrate + NADH + H+ <=> Trichloroethanol + NAD+ + H2O (R07105, EC 1.1.1.1). Catalysed by S-(hydroxymethyl)glutathione dehydrogenase / alcohol dehydrogenase: 134910121; alcohol dehydrogenase 4: 134910127.
* Trichloroethanol <=> Trichloroethanol glucuronide. Trichloroethanol + UDP-glucuronate <=> Trichloroethanol glucuronide + UDP (R07106, EC 2.4.1.17). Catalysed by glucuronosyltransferase: 134911739.
* Trichloroethene => S-(1,2-Dichlorovinyl)glutathione. Trichloroethene + Glutathione <=> S-(1,2-Dichlorovinyl)glutathione + Hydrochloric acid (R07100, EC 2.5.1.18). Catalysed by glutathione S-transferase kappa 1: GSTK1.
* 2-Bromoacetaldehyde => S-(Formylmethyl)glutathione. 2-Bromoacetaldehyde + Glutathione <=> S-(Formylmethyl)glutathione + Hydrobromic acid (R07116, EC 2.5.1.18). Catalysed by glutathione S-transferase kappa 1: GSTK1.
* 1,2-Dibromoethane => Glutathione episulfonium ion. 1,2-Dibromoethane + Glutathione + H+ <=> Glutathione episulfonium ion + 2 Hydrobromic acid (R07113, EC 2.5.1.18). Catalysed by glutathione S-transferase kappa 1: GSTK1.
* Aflatoxin B1-exo-8,9-epoxide => Aflatoxin B1exo-8,9-epoxide-GSH. Aflatoxin B1-exo-8,9-epoxide + Glutathione <=> Aflatoxin B1exo-8,9-epoxide-GSH (R09409, EC 2.5.1.18). Catalysed by glutathione S-transferase kappa 1: GSTK1.
* 4-(N-Nitrosomethylamino)-1-(3-pyridyl)-1-butanone => 4-(Methylnitrosamino)-1-(3-pyridyl)-1-butanol. 4-(N-Nitrosomethylamino)-1-(3-pyridyl)-1-butanone + NADPH + H+ <=> 4-(Methylnitrosamino)-1-(3-pyridyl)-1-butanol + NADP+ (R09420, EC 1.1.1.146). Catalysed by corticosteroid 11-beta-dehydrogenase isozyme 1: HSD11B1 (135045964).
* Links 4-(Methylnitrosamino)-1-(3-pyridyl)-1-butanol and 4-(Methylnitrosamino)-1-(3-pyridyl)-1-butanol glucuronide. 4-(Methylnitrosamino)-1-(3-pyridyl)-1-butanol + UDP-glucuronate <=> 4-(Methylnitrosamino)-1-(3-pyridyl)-1-butanol glucuronide + UDP (R09426, EC 2.4.1.17). Catalysed by glucuronosyltransferase: 134911739.
* Links 4-(Methylnitrosamino)-1-(3-pyridyl)-1-butanol and NNAL-N-glucuronide. 4-(Methylnitrosamino)-1-(3-pyridyl)-1-butanol + UDP-glucuronate <=> NNAL-N-glucuronide + UDP (R09427, EC 2.4.1.17). Catalysed by glucuronosyltransferase: 134911739.
